Carotenoid biosynthesis - Candidatus Kinetoplastidibacterium galati
KEGG pathway kga00906
Organism: Candidatus Kinetoplastidibacterium galati (Prokaryotes > Bacteria > Betaproteobacteria > Kinetoplastidibacterium)
Genes are placed on KEGG's reference pathway by orthology. The organism may not use every step.
Class: Metabolism > Metabolism of terpenoids and polyketides

[Reactions]
* Geranylgeranyl diphosphate => Prephytoene diphosphate. 2 Geranylgeranyl diphosphate <=> Diphosphate + Prephytoene diphosphate (R02065, EC 2.5.1.32). Catalysed by 15-cis-phytoene synthase: ST1E_0461.
* Prephytoene diphosphate => 15-cis-Phytoene. Prephytoene diphosphate <=> Diphosphate + 15-cis-Phytoene (R04218, EC 2.5.1.32). Catalysed by 15-cis-phytoene synthase: ST1E_0461.
* Prephytoene diphosphate => 15-cis-Phytoene. Prephytoene diphosphate <=> all-trans-Phytoene + Diphosphate (R07270, EC 2.5.1.32). Catalysed by 15-cis-phytoene synthase: ST1E_0461.
